MapMan bin: Cell wall organisation > hemicellulose > xylan > biosynthesis > xylosyltransferase activities
Species: Cucumis sativus
Database: MapMan bin assignment (MapMan store resource 536)
Identifier: 21.2.2.1.3
Parent bin: Cell wall organisation > hemicellulose > xylan > biosynthesis
Child terms with annotated genes: Cell wall organisation > hemicellulose > xylan > biosynthesis > xylosyltransferase activities > xylosyltransferase (IRX9) (3); Cell wall organisation > hemicellulose > xylan > biosynthesis > xylosyltransferase activities > xylosyltransferase (IRX10) (2); Cell wall organisation > hemicellulose > xylan > biosynthesis > xylosyltransferase activities > xylosyltransferase (IRX14) (1)

Cell wall organisation > hemicellulose > xylan > biosynthesis > xylosyltransferase activities > xylosyltransferase (IRX9) (3):
csav3_3g035620, csav3_3g048310, csav3_3g048610

Cell wall organisation > hemicellulose > xylan > biosynthesis > xylosyltransferase activities > xylosyltransferase (IRX10) (2):
csav3_4g002200 csav3_1g000040

Cell wall organisation > hemicellulose > xylan > biosynthesis > xylosyltransferase activities > xylosyltransferase (IRX14) (1):
- csav3_6g043470
